Organism: Prunus persica
Source: PlantRegMap
Method: promoter motif matches that lie in conserved elements or pass the FunTFBS conservation filter

Targets with a functional binding site (FunTFBS) (13):
Prupe.1G345200, Prupe.2G157600, Prupe.1G102400, Prupe.6G339800, Prupe.7G203100, Prupe.7G093500, Prupe.7G259400, Prupe.1G340000, Prupe.7G097200, Prupe.2G046400, Prupe.3G135500, Prupe.7G185200, Prupe.3G243500

Targets with a motif in a conserved element (41):
Prupe.1G106500, Prupe.2G220600, Prupe.7G165000, Prupe.7G205200, Prupe.1G130500, Prupe.7G059600, Prupe.8G219000, Prupe.3G195200, Prupe.3G238100, Prupe.1G529600, Prupe.4G217600, Prupe.4G019200, Prupe.6G232100, Prupe.1G426900, Prupe.2G302200, Prupe.1G248500, Prupe.4G026300, Prupe.3G072100, Prupe.2G269800, Prupe.6G079700, Prupe.5G237400, Prupe.7G059700, Prupe.1G505800, Prupe.3G236200, Prupe.1G018000,
Prupe.3G293400, Prupe.I005500, Prupe.3G010500, Prupe.6G104300, Prupe.8G199000, Prupe.6G161300, Prupe.1G030000, Prupe.4G220500, Prupe.2G072800, Prupe.6G303700, Prupe.6G006600, Prupe.5G109900, Prupe.3G039200, Prupe.1G529700, Prupe.6G000100, Prupe.4G181400

Regulon: Prupe.8G060300 targets
